Organism: Propionibacterium freudenreichii subsp. shermanii CIRM-BIA1. Proteins placed by automatic annotation (unreviewed entries).

Sub-pathway: UDP from UMP (UMPK route)
Step 1 of 1: UMP kinase (EC 2.7.4.22). Genes: pyrH (PFREUD_14760, D7GEL4)
  UMP + ATP = UDP + ADP [RHEA:24400]

Sub-pathway: CTP from UDP
Step 2 of 2: CTP synthase (glutamine hydrolyzing) (EC 6.3.4.2). Genes: pyrG (PFREUD_13650, D7GEC1)
  UTP + L-glutamine + ATP + H2O = CTP + L-glutamate + ADP + phosphate + 2 H(+) [RHEA:26426]
  UTP + NH4(+) + ATP = CTP + ADP + phosphate + 2 H(+) [RHEA:16597]
  L-glutamine + H2O = L-glutamate + NH4(+) [RHEA:15889]

Pathway: CTP biosynthesis via de novo pathway (pyrimidine metabolism) in Propionibacterium freudenreichii subsp. shermanii CIRM-BIA1.
